Pathway: Tryptophan metabolism - Calothrix sp. NIES-2098
KEGG pathway caln00380
Organism: Calothrix sp. NIES-2098 (Prokaryotes > Bacteria > Cyanobacteriota > Calothrix)
Projected from a reference pathway through KEGG orthologs, so not all of it need apply to this organism.
Class: Metabolism > Amino acid metabolism

Reactions
  5-Hydroxy-L-tryptophan => Serotonin. 5-Hydroxy-L-tryptophan <=> Serotonin + CO2 (R02701, EC 4.1.1.28). Catalysed by aromatic-L-amino-acid/L-tryptophan decarboxylase: NIES2098_00790.
  L-Tryptophan => Tryptamine. L-Tryptophan <=> Tryptamine + CO2 (R00685, EC 4.1.1.105, 4.1.1.28). Catalysed by aromatic-L-amino-acid/L-tryptophan decarboxylase: NIES2098_00790.
  3-Hydroxyanthranilate => Cinnavalininate. 2 3-Hydroxyanthranilate + 4 Oxygen <=> Cinnavalininate + 2 Superoxide + 2 Hydrogen peroxide + 2 H+ (R02670, EC 1.11.1.21, 1.11.1.6). Catalysed by catalase: katE (NIES2098_20230); catalase-peroxidase: NIES2098_26590.
  Indole-3-acetaldehyde => Indole-3-acetate. Indole-3-acetaldehyde + NAD+ + H2O <=> Indole-3-acetate + NADH + H+ (R02678, EC 1.2.1.3). Catalysed by aldehyde dehydrogenase (NAD+): NIES2098_40210, NIES2098_58610.
  (Indol-3-yl)acetamide => Indole-3-acetate. (Indol-3-yl)acetamide + H2O <=> Indole-3-acetate + Ammonia (R03096, EC 3.5.1.4). Catalysed by amidase: NIES2098_56800.
  3-Hydroxykynurenamine => 4,8-Dihydroxyquinoline. 3-Hydroxykynurenamine + Oxygen <=> 4,8-Dihydroxyquinoline + Ammonia + Hydrogen peroxide (R04907, EC 1.4.3.4). Catalysed by monoamine oxidase: NIES2098_24250.
  2-Oxoadipate => Glutaryl-CoA. 2-Oxoadipate + CoA + NAD+ <=> Glutaryl-CoA + CO2 + NADH + H+ (R01933, EC 1.2.1.-). Catalysed by dihydrolipoyl dehydrogenase: NIES2098_12160.
  Acetoacetyl-CoA => Acetyl-CoA. 2 Acetyl-CoA <=> CoA + Acetoacetyl-CoA (R00238, EC 2.3.1.9). Catalysed by acetyl-CoA C-acetyltransferase: NIES2098_16240.
  5-Hydroxykynurenine => 5-Hydroxykynurenamine. 5-Hydroxykynurenamine + CO2 <=> 5-Hydroxykynurenine (R04909, EC 4.1.1.28). Catalysed by aromatic-L-amino-acid/L-tryptophan decarboxylase: NIES2098_00790.
  5-Hydroxykynurenamine => 4,6-Dihydroxyquinoline. 5-Hydroxykynurenamine + H2O + Oxygen <=> 4,6-Dihydroxyquinoline + Ammonia + Hydrogen peroxide + H2O (R04908, EC 1.4.3.4). Catalysed by monoamine oxidase: NIES2098_24250.
  Serotonin => 5-Hydroxyindoleacetaldehyde. Serotonin + H2O + Oxygen <=> 5-Hydroxyindoleacetaldehyde + Ammonia + Hydrogen peroxide (R02908, EC 1.4.3.4). Catalysed by monoamine oxidase: NIES2098_24250.
  5-Hydroxyindoleacetaldehyde => 5-Hydroxyindoleacetate. 5-Hydroxyindoleacetaldehyde + NAD+ + H2O <=> 5-Hydroxyindoleacetate + H+ + NADH (R04903, EC 1.2.1.3). Catalysed by aldehyde dehydrogenase (NAD+): NIES2098_40210, NIES2098_58610.
  Tryptamine => Indole-3-acetaldehyde. Tryptamine + H2O + Oxygen <=> Indole-3-acetaldehyde + Ammonia + Hydrogen peroxide (R02173, EC 1.4.3.4). Catalysed by monoamine oxidase: NIES2098_24250.
